Lipid metabolism > lipid degradation > fatty acid degradation > glyoxylate cycle > peroxisomal NAD-dependent malate dehydrogenase
Quercus lobata, MapMan bin assignment (PLAZA 5.0)

Identifier: 5.7.3.6.5
Parent bin: Lipid metabolism > lipid degradation > fatty acid degradation > glyoxylate cycle

Genes assigned to this bin (2):
- LOC115995496 (malate dehydrogenase, glyoxysomal-like)
- QL11p027153
